MKKS
Organism: Homo sapiens
Evidence: text mining, prediction, high-throughput screens or automatic expansion of pathway diagrams; not curated as such by hand
Identifier: Q9NPJ1
Protein name: Molecular chaperone MKKS

Text-mined or predicted regulation:
- Transcription factors without a cited paper, each regulates transcription of MKKS: CEBPA, E2F4, ESR1, FOS, FOXP1, GATA2, GATA3, HNF4A, RUNX1, STAT1 [PAZAR, DoRothEA confidence D]; CTCF [ARACNe-GTEx, PAZAR, DoRothEA confidence D]; NR3C1, YY1 [ENCODE-proximal]; SIX5, TGIF2, ZHX2 [ReMap, DoRothEA confidence D]